(R)-pantothenate biosynthesis in Companilactobacillus paralimentarius DSM 13238 = JCM 10415

Class: Cofactor biosynthesis. Proteins placed by automatic annotation (unreviewed entries).

Sub-pathway: (R)-pantoate from 3-methyl-2-oxobutanoate
Step 2 of 2: 2-dehydropantoate 2-reductase (EC 1.1.1.169). Genes: FD33_GL001956 (A0A0R1PGE2)
  (R)-pantoate + NADP(+) = 2-dehydropantoate + NADPH + H(+) [RHEA:16233]
